MapMan bin: Protein modification > phosphorylation > protein serine/threonine phosphatase superfamily > PPP Fe-Zn-dependent phosphatase families > PP2A-class  phosphatase complexes > catalytic component C
Species: Punica granatum
Database: MapMan bin assignment (PLAZA 5.0)
Identifier: 18.4.25.1.2.5
Parent bin: Protein modification > phosphorylation > protein serine/threonine phosphatase superfamily > PPP Fe-Zn-dependent phosphatase families > PP2A-class  phosphatase complexes

Genes assigned to this bin (4):
PGR102G2385 PGR119G1242 PGR119G2202 PGR142G1208
